Phosphatidylethanolamine biosynthesis in Mycolicibacterium bacteremicum

Class: Phospholipid metabolism. Proteins placed by automatic annotation (unreviewed entries).

Sub-pathway: phosphatidylethanolamine from CDP-diacylglycerol
Step 2 of 2: phosphatidylserine decarboxylase (EC 4.1.1.65). Genes: psd (BST17_18255, A0A1W9YU50)
  a 1,2-diacyl-sn-glycero-3-phospho-L-serine + H(+) = a 1,2-diacyl-sn-glycero-3-phosphoethanolamine + CO2 [RHEA:20828]
